Biotin biosynthesis in [Bacillus] selenitireducens MLS10

Class: Cofactor biosynthesis. Proteins placed by automatic annotation (unreviewed entries).

Member: 8-amino-7-oxononanoate synthase (EC 2.3.1.47). Genes: Bsel_1819 (D6XU40)
  6-carboxyhexanoyl-[ACP] + L-alanine + H(+) = (8S)-8-amino-7-oxononanoate + holo-[ACP] + CO2 [RHEA:42288]
